# Paraburkholderia graminis PHS1

Carbohydrate-active enzymes of this genome, by CAZy family (locus or protein name [GenBank protein]).
Taxonomy ID: 60548
Lineage: cellular organisms; Bacteria; Pseudomonadati; Pseudomonadota; Betaproteobacteria; Burkholderiales; Burkholderiaceae; Paraburkholderia
Glycoside Hydrolases (GH) in 47 proteins; GlycosylTransferases (GT) in 87 proteins; Polysaccharide Lyases (PL) in 1 proteins; Carbohydrate Esterases (CE) in 5 proteins; Auxiliary Activitys (AA) in 1 proteins; Carbohydrate-Binding Modules (CBM) in 12 proteins

GH1
  CUJ91_21805 [AXF10590.1]
GH3
  CUJ91_12920 [AXF08715.1]
GH8
  CUJ91_03595 [AXF07094.1]
GH13
  CUJ91_30855 (TreY) [AXF12191.1]
  CUJ91_30880 (TreS) [AXF12196.1]
  CUJ91_23380 [AXF12392.1]
  CUJ91_23375 [AXF10873.1]
GH15
  CUJ91_05070 [AXF07366.1]
GH23
  CUJ91_13930 [AXF08887.1]
  CUJ91_16885 [AXF09409.1]
  CUJ91_16945 [AXF09420.1]
GH23+CBM50+CBM50
  CUJ91_12770 [AXF08693.1]
GH24
  CUJ91_28920 [AXF11840.1]
GH28
  CUJ91_25855 [AXF11297.1]
GH31
  CUJ91_10520 [AXF08310.1]
GH37
  CUJ91_22910 (TreA) [AXF10790.1]
  CUJ91_23050 [AXF10815.1]
GH42
  CUJ91_27090 [AXF11505.1]
  CUJ91_19150 [AXF10125.1]
GH53
  CUJ91_19155 [AXF10126.1]
GH73
  CUJ91_17175 (FlgJ) [AXF09463.1]
GH77
  CUJ91_30860 (MalQ) [AXF12192.1]
GH102
  CUJ91_15855 [AXF09222.1]
GH103
  CUJ91_13375 (MltB) [AXF08794.1]
GH108
  CUJ91_04315 [AXF07226.1]
  CUJ91_04825 [AXF07321.1]
GH133
  CUJ91_29730 [AXF11983.1]
GH166
  CUJ91_33705 [AXF12979.1]
GH176
  CUJ91_22455 [AXF10708.1]
GHnc
  CUJ91_32710 [AXF12966.1]
  CUJ91_29725 [AXF11982.1]
  CUJ91_23885 [AXF10957.1]
  CUJ91_23435 [AXF12394.1]
  CUJ91_32720 [AXF12736.1]
  CUJ91_17980 [AXF09617.1]
  CUJ91_13980 [AXF08896.1]
  CUJ91_08665 [AXF07995.1]
GHnc+CE21
  CUJ91_33670 [AXF12901.1]
GHnc+GH13
  CUJ91_30885 [AXF12197.1]
GT2
  CUJ91_29950 [AXF12024.1]
  CUJ91_24720 [AXF11102.1]
  CUJ91_24725 [AXF11103.1]
  CUJ91_29780 [AXF11992.1]
  CUJ91_07605 [AXF07802.1]
  CUJ91_05150 [AXF07379.1]
  CUJ91_21620 [AXF10559.1]
  CUJ91_07970 [AXF07868.1]
  CUJ91_08775 [AXF08014.1]
  CUJ91_13690 [AXF08846.1]
  CUJ91_03620 [AXF09705.1]
  CUJ91_03645 [AXF07102.1]
  CUJ91_22390 [AXF10696.1]
  CUJ91_17035 [AXF09436.1]
  CUJ91_20265 [AXF10321.1]
  CUJ91_19490 [AXF10183.1]
  CUJ91_20295 [AXF10327.1]
  CUJ91_09370 [AXF08113.1]
  CUJ91_20760 [AXF10409.1]
GT2+GT2
  CUJ91_03495 [AXF07076.1]
GT4
  CUJ91_33695 [AXF12906.1]
  CUJ91_23700 [AXF10927.1]
  CUJ91_03045 [AXF06992.1]
  CUJ91_17350 [AXF09498.1]
  CUJ91_19500 [AXF10185.1]
  CUJ91_20255 [AXF10319.1]
  CUJ91_03500 [AXF07077.1]
  CUJ91_03475 [AXF07072.1]
  CUJ91_09125 [AXF08074.1]
  CUJ91_05760 [AXF07485.1]
  CUJ91_08715 [AXF08003.1]
  CUJ91_20285 [AXF10325.1]
  CUJ91_03065 [AXF06996.1]
  CUJ91_03425 [AXF07062.1]
  CUJ91_20770 [AXF10411.1]
  CUJ91_20750 [AXF10407.1]
  CUJ91_07590 [AXF07800.1]
  CUJ91_17455 [AXF09517.1]
  CUJ91_03090 [AXF09700.1]
  CUJ91_03640 [AXF07101.1]
  CUJ91_12815 [AXF08701.1]
  CUJ91_08790 [AXF08016.1]
  CUJ91_02985 [AXF06982.1]
  CUJ91_03490 [AXF07075.1]
  CUJ91_03485 [AXF07074.1]
  CUJ91_17450 [AXF09516.1]
  CUJ91_03420 [AXF07061.1]
  CUJ91_08795 [AXF08017.1]
  CUJ91_03040 [AXF06991.1]
  CUJ91_20440 [AXF10354.1]
GT4+GT4
  CUJ91_08830 [AXF08023.1]
GT5
  CUJ91_23115 [AXF10827.1]
  CUJ91_06580 [AXF07630.1]
GT9
  CUJ91_17445 (WaaC) [AXF09515.1]
  CUJ91_14815 (WaaF) [AXF09043.1]
  CUJ91_20275 (WaaF) [AXF10323.1]
  CUJ91_03660 (WaaC) [AXF07104.1]
  CUJ91_20260 [AXF10320.1]
GT19
  CUJ91_10190 [AXF08252.1]
GT20
  CUJ91_12825 (OtsA) [AXF08703.1]
  CUJ91_04515 (OtsA) [AXF07264.1]
  CUJ91_08705 (OtsA) [AXF08001.1]
GT21
  CUJ91_32255 [AXF12671.1]
  CUJ91_32280 [AXF12675.1]
GT28
  CUJ91_15720 (MurG) [AXF09202.1]
GT30
  CUJ91_03670 [AXF07106.1]
GT35
  CUJ91_25245 [AXF11198.1]
  CUJ91_19690 [AXF10218.1]
GT41
  CUJ91_27860 [AXF12482.1]
  CUJ91_12075 [AXF08576.1]
  CUJ91_17415 [AXF09511.1]
GT51
  CUJ91_16400 [AXF09324.1]
  CUJ91_15445 (MtgA) [AXF09152.1]
  CUJ91_08940 [AXF08041.1]
  CUJ91_09590 [AXF08153.1]
GT83
  CUJ91_07985 [AXF07871.1]
GT84+GH189+GH94
  CUJ91_10990 [AXF08390.1]
GT104
  CUJ91_12895 [AXF09875.1]
GT119
  CUJ91_15725 (FtsW) [AXF09203.1]
  CUJ91_00665 [AXF06566.1]
GT121
  CUJ91_17460 [AXF09518.1]
GTnc
  CUJ91_26450 [AXF11396.1]
  CUJ91_23710 [AXF10929.1]
  CUJ91_03080 [AXF06999.1]
  CUJ91_03130 [AXF07007.1]
  CUJ91_03480 [AXF07073.1]
  CUJ91_08780 [AXF09786.1]
PL22
  CUJ91_11075 [AXF08404.1]
CE4
  CUJ91_19630 [AXF12313.1]
  CUJ91_09760 [AXF08178.1]
CE9
  CUJ91_01785 (NagA) [AXF06766.1]
CE11
  CUJ91_15685 [AXF09931.1]
CBM13+AA5
  CUJ91_23745 [AXF10935.1]
CBM48+GH13
  CUJ91_30875 [AXF12195.1]
  CUJ91_25240 [AXF11197.1]
  CUJ91_23225 (GlgX) [AXF10847.1]
  CUJ91_30865 (TreZ) [AXF12193.1]
  CUJ91_30870 (GlgX) [AXF12194.1]
CBM50
  CUJ91_25460 [AXF12428.1]
  CUJ91_19675 [AXF12314.1]
  CUJ91_24330 [AXF11030.1]
  CUJ91_08155 [AXF07904.1]
  CUJ91_12630 [AXF08668.1]